A KEGG organism pathway
Organism: Streptomyces incarnatus (Prokaryotes > Bacteria > Actinomycetota > Streptomyces)
Genes are placed on KEGG's reference pathway by orthology. The organism may not use every step.

Reaction sequence 1
Step 1: L-Methionine => S-Adenosyl-L-methionine. Orthophosphate + Diphosphate + S-Adenosyl-L-methionine <=> ATP + L-Methionine + H2O (R00177, EC 2.5.1.6). Catalysed by S-adenosylmethionine synthetase: ABB07_31430.
Step 2: S-Adenosyl-L-methionine => S-Adenosyl-L-homocysteine. S-Adenosyl-L-methionine + DNA cytosine <=> S-Adenosyl-L-homocysteine + 5-Methylcytosine in DNA (R04858, EC 2.1.1.37). Catalysed by DNA (cytosine-5)-methyltransferase 1: ABB07_09255.
Step 3: S-Adenosyl-L-homocysteine => L-Homocysteine. S-Adenosyl-L-homocysteine + H2O <=> Adenosine + L-Homocysteine (R00192, EC 3.13.2.1). Catalysed by adenosylhomocysteinase: ABB07_08845, ABB07_22835.
Step 4: L-Serine + L-Homocysteine => L-Cystathionine. L-Serine + L-Homocysteine <=> L-Cystathionine + H2O (R01290, EC 4.2.1.22). Catalysed by cystathionine beta-synthase: ABB07_22495.

Reaction sequence 2 (genes listed for only part of it)
Step 1: L-Aspartate => 4-Phospho-L-aspartate. ATP + L-Aspartate <=> ADP + 4-Phospho-L-aspartate (R00480, EC 2.7.2.4). Catalysed by aspartate kinase: ABB07_17745, ABB07_25575, ABB07_33860.
Step 2: 4-Phospho-L-aspartate => L-Aspartate 4-semialdehyde. L-Aspartate 4-semialdehyde + Orthophosphate + NADP+ <=> 4-Phospho-L-aspartate + NADPH + H+ (R02291, EC 1.2.1.11). Catalysed by aspartate-semialdehyde dehydrogenase: ABB07_17740, ABB07_24905, ABB07_25570, ABB07_33865.
Step 3: L-Aspartate 4-semialdehyde <=> L-Homoserine. L-Homoserine + NAD+ <=> L-Aspartate 4-semialdehyde + NADH + H+ (R01773, EC 1.1.1.3). Catalysed by homoserine dehydrogenase: ABB07_12405. Alternatively: L-Homoserine + NADP+ <=> L-Aspartate 4-semialdehyde + NADPH + H+ (R01775, EC 1.1.1.3). Catalysed by homoserine dehydrogenase: ABB07_12405.
Step 4: L-Homoserine <=> O-Succinyl-L-homoserine. Reaction R01777. No gene is listed for this step.
Step 5: O-Succinyl-L-homoserine => L-Cystathionine. O-Succinyl-L-homoserine + L-Cysteine <=> L-Cystathionine + Succinate (R03260, EC 2.5.1.48). Catalysed by cystathionine gamma-synthase: ABB07_14215, ABB07_39640.
Step 6: From the product of step 3: L-Homoserine => O-Phospho-L-homoserine. ATP + L-Homoserine <=> ADP + O-Phospho-L-homoserine (R01771, EC 2.7.1.39). Catalysed by homoserine kinase: ABB07_12395.
Step 7: O-Phospho-L-homoserine => L-Cystathionine. Reaction R13363. No gene is listed for this step.
Step 8: L-Cystathionine => L-Homocysteine. L-Cystathionine + H2O <=> L-Homocysteine + Ammonia + Pyruvate (R01286, EC 4.4.1.13). Catalysed by cysteine-S-conjugate beta-lyase: ABB07_02675.
Step 9: L-Homocysteine => L-Methionine. 5-Methyltetrahydrofolate + L-Homocysteine <=> Tetrahydrofolate + L-Methionine (R00946, EC 2.1.1.13). Catalysed by 5-methyltetrahydrofolate--homocysteine methyltransferase: ABB07_30370.

Further reactions
* S-Adenosylmethioninamine => 5'-Methylthioadenosine. S-Adenosylmethioninamine + Putrescine <=> 5'-Methylthioadenosine + Spermidine (R01920, EC 2.5.1.16). Catalysed by spermidine synthase: ABB07_17945.
* 5'-Methylthioadenosine => S-Methyl-5-thio-D-ribose 1-phosphate. 5'-Methylthioadenosine + Orthophosphate <=> Adenine + S-Methyl-5-thio-D-ribose 1-phosphate (R01402, EC 2.4.2.28). Catalysed by 5'-methylthioadenosine phosphorylase: ABB07_21905; purine-nucleoside/S-methyl-5'-thioadenosine phosphorylase / adenosine deaminase: ABB07_27950.
* S-Methyl-5-thio-D-ribose 1-phosphate <=> S-Methyl-5-thio-D-ribulose 1-phosphate (R04420, EC 5.3.1.23). Catalysed by methylthioribose-1-phosphate isomerase: ABB07_22880.
* L-Cystathionine <=> L-Cysteine. L-Cystathionine + H2O <=> L-Cysteine + Ammonia + 2-Oxobutanoate (R01001, EC 4.4.1.1). Catalysed by cystathionine gamma-lyase: ABB07_19285.
* L-Methionine => Methanethiol. L-Methionine + H2O <=> Methanethiol + Ammonia + 2-Oxobutanoate (R00654, EC 4.4.1.11). Catalysed by methionine-gamma-lyase: ABB07_32460.
* L-Homocysteine => L-Methionine. S-Methyl-L-methionine + L-Homocysteine <=> 2 L-Methionine (R11063, EC 2.1.1.10). Catalysed by homocysteine S-methyltransferase: ABB07_07765.
* O-Acetyl-L-homoserine => L-Homocysteine. O-Acetyl-L-homoserine + Thiosulfate + Thioredoxin + H+ <=> L-Homocysteine + Sulfite + Thioredoxin disulfide + Acetate (R02026). Catalysed by cystathionine gamma-synthase: ABB07_14215, ABB07_39640.
* O-Acetyl-L-homoserine => L-Cystathionine. O-Acetyl-L-homoserine + L-Cysteine <=> L-Cystathionine + Acetate (R03217, EC 2.5.1.48). Catalysed by cystathionine gamma-synthase: ABB07_14215, ABB07_39640.
* O-Succinyl-L-homoserine => 2-Oxobutanoate. O-Succinyl-L-homoserine + H2O <=> 2-Oxobutanoate + Succinate + Ammonia (R00999, EC 2.5.1.48). Catalysed by cystathionine gamma-synthase: ABB07_14215, ABB07_39640.
* 2-Oxobutanoate <=> (S)-2-Aminobutanoate. (S)-2-Aminobutanoate + 2-Oxoglutarate <=> 2-Oxobutanoate + L-Glutamate (R10991, EC 2.6.1.42). Catalysed by branched-chain amino acid aminotransferase: ABB07_11465, ABB07_31035.
* (S)-2-Aminobutanoate => gamma-L-Glutamyl-L-2-aminobutyrate. ATP + L-Glutamate + (S)-2-Aminobutanoate <=> ADP + Orthophosphate + gamma-L-Glutamyl-L-2-aminobutyrate (R10993, EC 6.3.2.2). Catalysed by glutamate---cysteine ligase: ABB07_03745.
* O-Succinyl-L-homoserine => L-Homocysteine. O-Succinyl-L-homoserine + Hydrogen sulfide <=> L-Homocysteine + Succinate (R01288, EC 2.5.1.48). Catalysed by cystathionine gamma-synthase: ABB07_14215, ABB07_39640.
* L-Cysteine <=> Pyruvate. L-Cysteine + H2O <=> Hydrogen sulfide + Pyruvate + Ammonia (R00782, EC 4.4.1.1, 4.4.1.13, 4.4.1.28). Catalysed by cystathionine gamma-lyase: ABB07_19285; cysteine-S-conjugate beta-lyase: ABB07_02675; L-cysteine desulfidase: ABB07_33615.
* 3-Sulfino-L-alanine => 3-Sulfinylpyruvate. 3-Sulfino-L-alanine + 2-Oxoglutarate <=> 3-Sulfinylpyruvate + L-Glutamate (R02619, EC 2.6.1.1). Catalysed by aspartate aminotransferase: ABB07_15765.
* Mercaptopyruvate => Pyruvate. Mercaptopyruvate + Thioredoxin <=> Hydrogen sulfide + Pyruvate + Thioredoxin disulfide (R03105, EC 2.8.1.2). Catalysed by thiosulfate/3-mercaptopyruvate sulfurtransferase: ABB07_09485, ABB07_20405.
* L-Cysteine <=> Mercaptopyruvate. L-Cysteine + 2-Oxoglutarate <=> Mercaptopyruvate + Glutamate (R00896, EC 2.6.1.1). Catalysed by aspartate aminotransferase: ABB07_15765.
* L-Cysteate <=> 3-Sulfopyruvate. L-Cysteate + 2-Oxoglutarate <=> 3-Sulfopyruvate + L-Glutamate (R02433, EC 2.6.1.1). Catalysed by aspartate aminotransferase: ABB07_15765.
* D-Cysteine => Pyruvate. D-Cysteine + H2O <=> Hydrogen sulfide + Ammonia + Pyruvate (R01874, EC 4.4.1.15). Catalysed by D-cysteine desulfhydrase: ABB07_03450.
* L-Cystine => Thiocysteine. L-Cystine + H2O <=> Pyruvate + Ammonia + Thiocysteine (R02408, EC 4.4.1.1, 4.4.1.13). Catalysed by cystathionine gamma-lyase: ABB07_19285; cysteine-S-conjugate beta-lyase: ABB07_02675.
* L-Serine => Dehydroalanine. L-Serine <=> Dehydroalanine + H2O (R00590, EC 4.3.1.17). Catalysed by L-serine dehydratase: ABB07_11770.
* O-Phospho-L-serine <=> 3-Phosphonooxypyruvate. O-Phospho-L-serine + 2-Oxoglutarate <=> 3-Phosphonooxypyruvate + L-Glutamate (R04173, EC 2.6.1.52). Catalysed by phosphoserine aminotransferase: ABB07_21175.
* 3-Phosphonooxypyruvate <=> 3-Phospho-D-glycerate. 3-Phospho-D-glycerate + NAD+ <=> 3-Phosphonooxypyruvate + NADH + H+ (R01513, EC 1.1.1.95). Catalysed by D-3-phosphoglycerate dehydrogenase / 2-oxoglutarate reductase: ABB07_11515.
* 1-Aminocyclopropane-1-carboxylate => 2-Oxobutanoate. 1-Aminocyclopropane-1-carboxylate + H2O <=> 2-Oxobutanoate + Ammonia (R00997, EC 3.5.99.7). Catalysed by 1-aminocyclopropane-1-carboxylate deaminase: ABB07_28990.
* (2R)-3-Sulfolactate <=> 3-Sulfopyruvate. (2R)-3-Sulfolactate + NAD+ <=> 3-Sulfopyruvate + NADH + H+ (R07136, EC 1.1.1.37). Catalysed by malate dehydrogenase: ABB07_14795.

The pathway described above: Cysteine and methionine metabolism - Streptomyces incarnatus
KEGG pathway sinn00270
Class: Metabolism > Amino acid metabolism

Cysteine and methionine are sulfur-containing amino acids. Cysteine is synthesized from serine through different pathways in different organism groups. In bacteria and plants, cysteine is converted from serine (via acetylserine) by transfer of hydrogen sulfide. In animals, methionine-derived homocysteine is used as sulfur source and its condensation product with serine (cystathionine) is converted to cysteine. Cysteine is metabolized to pyruvate in multiple routes. Methionine is an essential amino acid, which animals cannot synthesize. In bacteria and plants, methionine is synthesized from aspartate. S-Adenosylmethionine (SAM), synthesized from methionine and ATP, is a methyl group donor in many important transfer reactions including DNA methylation for regulation of gene expression. SAM may also be used to regenerate methionine in the methionine salvage pathway.

Modules complete in this genome
* Methionine degradation (M00035)
* Cysteine biosynthesis, homocysteine + serine => cysteine (M00338)
